D-gluconate degradation in Gloeophyllum trabeum ATCC 11539

Class: Carbohydrate acid metabolism. Proteins placed by automatic annotation (unreviewed entries).

Member: gluconokinase (EC 2.7.1.12). Genes: GLOTRDRAFT_58230 (S7RR63)
  D-gluconate + ATP = 6-phospho-D-gluconate + ADP + H(+) [RHEA:19433]
